Pyruvate metabolism - Nostoc flagelliforme
KEGG pathway nfl00620
Organism: Nostoc flagelliforme (Prokaryotes > Bacteria > Cyanobacteriota > Nostoc)
Genes are placed on KEGG's reference pathway by orthology. The organism may not use every step.
Class: Metabolism > Carbohydrate metabolism

[Pyruvate oxidation, pyruvate => acetyl-CoA (module M00307, complete in this genome)]
1. Pyruvate + Thiamin diphosphate => 2-(alpha-Hydroxyethyl)thiamine diphosphate. Pyruvate + Thiamin diphosphate <=> 2-(alpha-Hydroxyethyl)thiamine diphosphate + CO2 (R00014, EC 1.2.4.1). Catalysed by pyruvate dehydrogenase E1 component subunit alpha: COO91_03040; pyruvate dehydrogenase E1 component subunit beta: COO91_04566.
2. 2-(alpha-Hydroxyethyl)thiamine diphosphate + Enzyme N6-(lipoyl)lysine <=> [Dihydrolipoyllysine-residue acetyltransferase] S-acetyldihydrolipoyllysine + Thiamin diphosphate (R03270, EC 1.2.4.1). Catalysed by pyruvate dehydrogenase E1 component subunit alpha: COO91_03040; pyruvate dehydrogenase E1 component subunit beta: COO91_04566.
3. [Dihydrolipoyllysine-residue acetyltransferase] S-acetyldihydrolipoyllysine <=> Acetyl-CoA + Enzyme N6-(dihydrolipoyl)lysine. Acetyl-CoA + Enzyme N6-(dihydrolipoyl)lysine <=> CoA + [Dihydrolipoyllysine-residue acetyltransferase] S-acetyldihydrolipoyllysine (R02569, EC 2.3.1.12). Catalysed by pyruvate dehydrogenase E2 component (dihydrolipoyllysine-residue acetyltransferase): COO91_02841.
  Alternative to steps 1-3: Pyruvate => Acetyl-CoA. Pyruvate + CoA + NAD+ <=> Acetyl-CoA + CO2 + NADH + H+ (R00209, EC 1.2.1.104). Catalysed by pyruvate dehydrogenase E1 component subunit alpha: COO91_03040; pyruvate dehydrogenase E1 component subunit beta: COO91_04566; dihydrolipoyl dehydrogenase: COO91_06008; pyruvate dehydrogenase E2 component (dihydrolipoyllysine-residue acetyltransferase): COO91_02841. Alternatively: 2 Reduced ferredoxin + Acetyl-CoA + CO2 + 2 H+ <=> 2 Oxidized ferredoxin + Pyruvate + CoA (R01196, EC 1.2.7.1). Catalysed by pyruvate-ferredoxin/flavodoxin oxidoreductase: COO91_07557. Alternatively: Pyruvate + CoA + Oxidized flavodoxin <=> Acetyl-CoA + CO2 + Reduced flavodoxin (R10866, EC 1.2.8.1). Catalysed by pyruvate-ferredoxin/flavodoxin oxidoreductase: COO91_07557.
4. Enzyme N6-(dihydrolipoyl)lysine <=> Enzyme N6-(lipoyl)lysine. Enzyme N6-(dihydrolipoyl)lysine + NAD+ <=> Enzyme N6-(lipoyl)lysine + NADH + H+ (R07618, EC 1.8.1.4). Catalysed by dihydrolipoyl dehydrogenase: COO91_06008.

[CAM (Crassulacean acid metabolism), dark (module M00168, complete in this genome)]
1. Phosphoenolpyruvate + CO2 => Oxaloacetate. Orthophosphate + Oxaloacetate <=> H2O + Phosphoenolpyruvate + CO2 (R00345, EC 4.1.1.31). Catalysed by phosphoenolpyruvate carboxylase: COO91_02470.
2. Oxaloacetate <=> (S)-Malate. (S)-Malate + NAD+ <=> Oxaloacetate + NADH + H+ (R00342, EC 1.1.1.37). Catalysed by malate dehydrogenase: COO91_04456.

[Further reactions]
  Acetyl phosphate <=> Acetate. ATP + Acetate <=> ADP + Acetyl phosphate (R00315, EC 2.7.2.1). Catalysed by acetate kinase: COO91_03732.
  Pyruvate <=> Phosphoenolpyruvate. ATP + Pyruvate + H2O <=> AMP + Phosphoenolpyruvate + Orthophosphate (R00199, EC 2.7.9.2). Catalysed by pyruvate, water dikinase: COO91_00695, COO91_05361, COO91_07472.
  Phosphoenolpyruvate => Pyruvate. ATP + Pyruvate <=> ADP + Phosphoenolpyruvate (R00200, EC 2.7.1.40). Catalysed by pyruvate kinase: COO91_00218, COO91_04750.
  Acetyl phosphate => Acetate. Acetyl phosphate + H2O <=> Acetate + Orthophosphate (R00317, EC 3.6.1.7). Catalysed by acylphosphatase: COO91_06196.
  Acetate <=> Acetyl adenylate. ATP + Acetate <=> Diphosphate + Acetyl adenylate (R00316, EC 6.2.1.1). Catalysed by acetyl-CoA synthetase: COO91_07241.
  Acetyl adenylate <=> Acetyl-CoA. Acetyl adenylate + CoA <=> AMP + Acetyl-CoA (R00236, EC 6.2.1.1). Catalysed by acetyl-CoA synthetase: COO91_07241.
  Acetyl-CoA => Acetoacetyl-CoA. 2 Acetyl-CoA <=> CoA + Acetoacetyl-CoA (R00238, EC 2.3.1.9). Catalysed by acetyl-CoA C-acetyltransferase: COO91_02130.
  Acetyl-CoA => (R)-2-Hydroxybutane-1,2,4-tricarboxylate. Acetyl-CoA + H2O + 2-Oxoglutarate <=> (R)-2-Hydroxybutane-1,2,4-tricarboxylate + CoA (R00271, EC 2.3.3.14). Catalysed by homocitrate synthase: COO91_05563; homocitrate synthase NifV: COO91_05479.
  (S)-Malate <=> Pyruvate. (S)-Malate + NAD+ <=> Pyruvate + CO2 + NADH + H+ (R00214, EC 1.1.1.38). Catalysed by malate dehydrogenase (oxaloacetate-decarboxylating): COO91_02477.
  Acetyl-CoA => Malonyl-CoA. ATP + Acetyl-CoA + HCO3- <=> ADP + Orthophosphate + Malonyl-CoA (R00742, EC 6.4.1.2). Catalysed by acetyl-CoA carboxylase, biotin carboxylase subunit: COO91_02883; acetyl-CoA carboxylase carboxyl transferase subunit alpha: COO91_03202; acetyl-CoA carboxylase carboxyl transferase subunit beta: COO91_04707; acetyl-CoA carboxylase biotin carboxyl carrier protein: COO91_05464.
  Acetyl-CoA => alpha-Isopropylmalate. alpha-Isopropylmalate + CoA <=> Acetyl-CoA + 3-Methyl-2-oxobutanoic acid + H2O (R01213, EC 2.3.3.13). Catalysed by 2-isopropylmalate synthase: COO91_02258, COO91_04229, COO91_04355.
  (R)-Lactate <=> Pyruvate. (R)-Lactate + NAD+ <=> Pyruvate + NADH + H+ (R00704, EC 1.1.1.28). Catalysed by D-lactate dehydrogenase: COO91_03254.
  Phosphoenolpyruvate => Pyruvate. Nucleoside triphosphate + Pyruvate <=> NDP + Phosphoenolpyruvate (R02320, EC 2.7.1.40). Catalysed by pyruvate kinase: COO91_00218, COO91_04750.
  (S)-Lactate <=> Pyruvate. (S)-Lactate + NAD+ <=> Pyruvate + NADH + H+ (R00703, EC 1.1.1.27). Catalysed by L-lactate dehydrogenase: COO91_11146.
  Ethanol <=> Acetaldehyde. Ethanol + NADP+ <=> Acetaldehyde + NADPH + H+ (R00746, EC 1.1.1.2). Catalysed by alcohol dehydrogenase (NADP+): COO91_02761.
  Acetaldehyde <=> Acetate. Acetaldehyde + NAD+ + H2O <=> Acetate + NADH + H+ (R00710, EC 1.2.1.3). Catalysed by aldehyde dehydrogenase (NAD+): COO91_02351, COO91_02963.
  Ethanol <=> Acetaldehyde. Ethanol + NAD+ <=> Acetaldehyde + NADH + H+ (R00754, EC 1.1.1.1). Catalysed by S-(hydroxymethyl)glutathione dehydrogenase / alcohol dehydrogenase: COO91_05194.
  (R)-S-Lactoylglutathione => (R)-Lactate. (R)-S-Lactoylglutathione + H2O <=> Glutathione + (R)-Lactate (R01736, EC 3.1.2.6). Catalysed by hydroxyacylglutathione hydrolase: COO91_06360.
  (R)-S-Lactoylglutathione <=> Methylglyoxal. (R)-S-Lactoylglutathione <=> Glutathione + Methylglyoxal (R02530, EC 4.4.1.5). Catalysed by lactoylglutathione lyase: COO91_04885.

[Compounds on the reference map, across all species]
Pyruvate; Acetyl-CoA; Acetate; Oxaloacetate; Succinate; Formate; Thiamin diphosphate; Phosphoenolpyruvate; Malonyl-CoA; Acetaldehyde; Fumarate; (S)-Malate; (S)-Lactate; Acetyl phosphate; (R)-Lactate; Acetoacetyl-CoA; (S)-Lactaldehyde; Ethanol; Methylglyoxal; (R)-Lactaldehyde; (R)-2-Hydroxybutane-1,2,4-tricarboxylate; (R)-2-Ethylmalate; alpha-Isopropylmalate; Acetylenedicarboxylate; (R)-S-Lactoylglutathione; 2-Hydroxyethylenedicarboxylate; 2-(alpha-Hydroxyethyl)thiamine diphosphate; Acetyl adenylate; 2-Propylmalate; Enzyme N6-(lipoyl)lysine; Enzyme N6-(dihydrolipoyl)lysine; [Dihydrolipoyllysine-residue acetyltransferase] S-acetyldihydrolipoyllysine

[Modules complete in this genome]
  CAM (Crassulacean acid metabolism), dark (M00168)
  Pyruvate oxidation, pyruvate => acetyl-CoA (M00307)

[Related pathways]
  Glycolysis / Gluconeogenesis; Citrate cycle (TCA cycle); Fatty acid biosynthesis; Alanine, aspartate and glutamate metabolism; Glycine, serine and threonine metabolism; Valine, leucine and isoleucine biosynthesis; Lysine biosynthesis; Glyoxylate and dicarboxylate metabolism; Propanoate metabolism; Butanoate metabolism; Nicotinate and nicotinamide metabolism
